# Amino acid metabolism > degradation > branched-chain amino acid > branched-chain alpha-keto acid dehydrogenase complex > E1 2-oxoisovalerate dehydrogenase subcomplex

Organism: Dioscorea dumetorum
Source: MapMan bin assignment (PLAZA 5.0)

Amino acid metabolism > degradation > branched-chain amino acid > branched-chain alpha-keto acid dehydrogenase complex > E1 2-oxoisovalerate dehydrogenase subcomplex > subunit alpha (3):
DDU278G0002, DDU739G0479, DDU556G0030

Amino acid metabolism > degradation > branched-chain amino acid > branched-chain alpha-keto acid dehydrogenase complex > E1 2-oxoisovalerate dehydrogenase subcomplex > subunit beta (1):
DDU693G0474

Identifier: 4.2.7.2.1
Parent bin: Amino acid metabolism > degradation > branched-chain amino acid > branched-chain alpha-keto acid dehydrogenase complex
Child terms with annotated genes: Amino acid metabolism > degradation > branched-chain amino acid > branched-chain alpha-keto acid dehydrogenase complex > E1 2-oxoisovalerate dehydrogenase subcomplex > subunit alpha (3); Amino acid metabolism > degradation > branched-chain amino acid > branched-chain alpha-keto acid dehydrogenase complex > E1 2-oxoisovalerate dehydrogenase subcomplex > subunit beta (1)
